Pentose and glucuronate interconversions - Fervidobacterium thailandense
KEGG pathway fthl00040
Organism: Fervidobacterium thailandense (Prokaryotes > Bacteria > Thermotogota > Fervidobacterium)
Genes are placed on KEGG's reference pathway by orthology. The organism may not use every step.
Only part of this genome's gene assignments is listed here.
Class: Metabolism > Carbohydrate metabolism

Reactions:
* D-Ribulose 5-phosphate <=> D-Xylulose 5-phosphate (R01529, EC 5.1.3.1). Catalysed by ribulose-phosphate 3-epimerase: rpe (U0O82_03275).
* D-Ribitol 5-phosphate <=> D-Ribulose 5-phosphate. D-Ribitol 5-phosphate + NADP+ <=> D-Ribulose 5-phosphate + NADPH + H+ (R01525, EC 1.1.1.405). Catalysed by ribitol-5-phosphate 2-dehydrogenase (NADP+) / D-ribitol-5-phosphate cytidylyltransferase: ispD (U0O82_04415).
* D-Ribitol 5-phosphate <=> CDP-ribitol. CTP + D-Ribitol 5-phosphate <=> Diphosphate + CDP-ribitol (R02921, EC 2.7.7.40). Catalysed by D-ribitol-5-phosphate cytidylyltransferase: ispD (U0O82_03805); ribitol-5-phosphate 2-dehydrogenase (NADP+) / D-ribitol-5-phosphate cytidylyltransferase: ispD.
